Organism: Paenibacillus montanisoli. Proteins placed by automatic annotation (unreviewed entries).

Sub-pathway: L-glutamate from L-proline
Step 1 of 2: proline dehydrogenase (EC 1.5.5.2). Genes: DL346_07920 (A0A328UAK5)
  L-proline + a quinone = (S)-1-pyrroline-5-carboxylate + a quinol + H(+) [RHEA:23784]

Pathway: L-proline degradation into L-glutamate (amino-acid degradation) in Paenibacillus montanisoli.
